A KEGG organism pathway
Organism: Alkalihalobacillus phoenicis (Prokaryotes > Bacteria > Bacilli > Alkalihalobacillus)
The steps and any description are KEGG's general ones. This genome's genes are matched to them by orthology.
Only part of this genome's gene assignments is listed here.

[Reaction sequence 1 (genes listed for only part of it)]
1) L-Aspartate => 4-Phospho-L-aspartate. ATP + L-Aspartate <=> ADP + 4-Phospho-L-aspartate (R00480, EC 2.7.2.4). Catalysed by aspartate kinase: dapG (AA0017_10150).
2) 4-Phospho-L-aspartate => L-Aspartate 4-semialdehyde. L-Aspartate 4-semialdehyde + Orthophosphate + NADP+ <=> 4-Phospho-L-aspartate + NADPH + H+ (R02291, EC 1.2.1.11). Catalysed by aspartate-semialdehyde dehydrogenase: asd (AA0017_10155).
3) L-Aspartate 4-semialdehyde => (2S,4S)-4-Hydroxy-2,3,4,5-tetrahydrodipicolinate. Reaction R10147.
4) (2S,4S)-4-Hydroxy-2,3,4,5-tetrahydrodipicolinate => 2,3,4,5-Tetrahydrodipicolinate. 2,3,4,5-Tetrahydrodipicolinate + NAD+ + H2O <=> (2S,4S)-4-Hydroxy-2,3,4,5-tetrahydrodipicolinate + NADH + H+ (R04198, EC 1.17.1.8). Catalysed by 4-hydroxy-tetrahydrodipicolinate reductase: dapB (AA0017_07505). Alternatively: 2,3,4,5-Tetrahydrodipicolinate + NADP+ + H2O <=> (2S,4S)-4-Hydroxy-2,3,4,5-tetrahydrodipicolinate + NADPH + H+ (R04199, EC 1.17.1.8). Catalysed by 4-hydroxy-tetrahydrodipicolinate reductase: dapB.
5) 2,3,4,5-Tetrahydrodipicolinate => L-2-Amino-6-oxoheptanedioate. L-2-Amino-6-oxoheptanedioate <=> 2,3,4,5-Tetrahydrodipicolinate + H2O (R04336). Non-enzymatic.
6) L-2-Amino-6-oxoheptanedioate <=> meso-2,6-Diaminoheptanedioate. Reaction R02755.
7) meso-2,6-Diaminoheptanedioate => L-Lysine. Reaction R00451.

[Further reactions]
* 2,3,4,5-Tetrahydrodipicolinate => N-Acetyl-L-2-amino-6-oxopimelate. 2,3,4,5-Tetrahydrodipicolinate + Acetyl-CoA + H2O <=> N-Acetyl-L-2-amino-6-oxopimelate + CoA (R04364, EC 2.3.1.89). Catalysed by tetrahydrodipicolinate N-acetyltransferase: dapD (AA0017_04610).

Name of this pathway: Lysine biosynthesis - Alkalihalobacillus phoenicis
KEGG pathway aphe00300
Class: Metabolism > Amino acid metabolism
